Protein modification > phosphorylation > AGC protein kinase superfamily > protein kinase (AGC-VII/NDR)
Erigeron canadensis, MapMan bin assignment (PLAZA 5.0)

Identifier: 18.4.6.4
Parent bin: Protein modification > phosphorylation > AGC protein kinase superfamily

Genes assigned to this bin (5):
ECA232G3334, ECA234G4682, ECA236G4022, ECA240G3310, ECA247G0147
